A KEGG organism pathway
Organism: Actinacidiphila bryophytorum (Prokaryotes > Bacteria > Actinomycetota > Actinacidiphila)
Derived from the reference map by orthology, which does not show that the pathway is active here.

Reaction sequence 1
1) Pantothenate => D-4'-Phosphopantothenate. ATP + Pantothenate <=> ADP + D-4'-Phosphopantothenate (R03018, EC 2.7.1.33). Catalysed by type I pantothenate kinase: coaA (NYE86_31230); type III pantothenate kinase: NYE86_32715.
2) D-4'-Phosphopantothenate => (R)-4'-Phosphopantothenoyl-L-cysteine. CTP + D-4'-Phosphopantothenate + L-Cysteine <=> CMP + Diphosphate + (R)-4'-Phosphopantothenoyl-L-cysteine (R04231, EC 6.3.2.5). Catalysed by phosphopantothenoylcysteine decarboxylase / phosphopantothenate---cysteine ligase: coaBC (NYE86_12450).
3) (R)-4'-Phosphopantothenoyl-L-cysteine => Pantetheine 4'-phosphate. (R)-4'-Phosphopantothenoyl-L-cysteine <=> Pantetheine 4'-phosphate + CO2 (R03269, EC 4.1.1.36). Catalysed by phosphopantothenoylcysteine decarboxylase / phosphopantothenate---cysteine ligase: coaBC.
4) Pantetheine 4'-phosphate <=> Dephospho-CoA. ATP + Pantetheine 4'-phosphate <=> Diphosphate + Dephospho-CoA (R03035, EC 2.7.7.3). Catalysed by pantetheine-phosphate adenylyltransferase: coaD (NYE86_26975).
5) Dephospho-CoA => CoA. ATP + Dephospho-CoA <=> ADP + CoA (R00130, EC 2.7.1.24). Catalysed by dephospho-CoA kinase: coaE (NYE86_09850).

Reaction sequence 2 (genes listed for only part of it)
1) L-Valine <=> 3-Methyl-2-oxobutanoic acid. L-Valine + 2-Oxoglutarate <=> 3-Methyl-2-oxobutanoic acid + L-Glutamate (R01214, EC 2.6.1.42). Catalysed by branched-chain amino acid aminotransferase: NYE86_12055, NYE86_27210.
2) 3-Methyl-2-oxobutanoic acid => 2-Dehydropantoate. 5,10-Methylenetetrahydrofolate + 3-Methyl-2-oxobutanoic acid + H2O <=> Tetrahydrofolate + 2-Dehydropantoate (R01226, EC 2.1.2.11). Catalysed by 3-methyl-2-oxobutanoate hydroxymethyltransferase: panB (NYE86_08625).
3) 2-Dehydropantoate <=> (R)-Pantoate. Reaction R02472. No gene is listed for this step.
4) New starting compound: L-Aspartate => beta-Alanine. L-Aspartate <=> beta-Alanine + CO2 (R00489, EC 4.1.1.11). Catalysed by aspartate 1-decarboxylase: NYE86_04185.
5) (R)-Pantoate + beta-Alanine => Pantothenate. ATP + (R)-Pantoate + beta-Alanine <=> AMP + Diphosphate + Pantothenate (R02473, EC 6.3.2.1). Catalysed by pantoate--beta-alanine ligase: panC (NYE86_32730).

Further reactions
* 3-Aminopropanal => beta-Alanine. 3-Aminopropanal + NAD+ + H2O <=> beta-Alanine + NADH + H+ (R00904, EC 1.2.1.3). Catalysed by aldehyde dehydrogenase (NAD+): NYE86_10905, NYE86_30540.
* CoA + Apo-[acyl-carrier protein] => Acyl-carrier protein + Adenosine 3',5'-bisphosphate. CoA + Apo-[acyl-carrier protein] <=> Adenosine 3',5'-bisphosphate + Acyl-carrier protein (R01625, EC 2.7.8.7, 2.7.8.-). Catalysed by holo-[acyl-carrier protein] synthase: acpS (NYE86_23005), NYE86_31225; 4'-phosphopantetheinyl transferase: NYE86_02920.
* Acyl-carrier protein => Pantetheine 4'-phosphate + Apo-[acyl-carrier protein]. Acyl-carrier protein + H2O <=> Pantetheine 4'-phosphate + Apo-[acyl-carrier protein] (R01623, EC 3.1.4.14). Catalysed by [acyl-carrier-protein] phosphodiesterase: NYE86_13495.
* Pyruvate => (S)-2-Acetolactate. (S)-2-Acetolactate + CO2 <=> 2 Pyruvate (R00226, EC 2.2.1.6). Catalysed by acetolactate synthase I/II/III large subunit: NYE86_27250; acetolactate synthase I/III small subunit: ilvN (NYE86_27245).
* (S)-2-Acetolactate => (R)-2,3-Dihydroxy-3-methylbutanoate. (R)-2,3-Dihydroxy-3-methylbutanoate + NADP+ <=> (S)-2-Acetolactate + NADPH + H+ (R04439, EC 1.1.1.86). Catalysed by ketol-acid reductoisomerase: ilvC (NYE86_27240), NYE86_28340.
* (R)-2,3-Dihydroxy-3-methylbutanoate => 3-Methyl-2-oxobutanoic acid. (R)-2,3-Dihydroxy-3-methylbutanoate <=> 3-Methyl-2-oxobutanoic acid + H2O (R04441, EC 4.2.1.9). Catalysed by dihydroxy-acid dehydratase: ilvD (NYE86_32535).
* 5,6-Dihydrouracil => 3-Ureidopropionate. 5,6-Dihydrouracil + H2O <=> 3-Ureidopropionate (R02269, EC 3.5.2.2). Catalysed by dihydropyrimidinase: hydA (NYE86_24255).
* 3-Ureidopropionate => beta-Alanine. 3-Ureidopropionate + H2O <=> beta-Alanine + CO2 + Ammonia (R00905, EC 3.5.1.6). Catalysed by beta-ureidopropionase: NYE86_24265; beta-ureidopropionase / N-carbamoyl-L-amino-acid hydrolase: NYE86_04935.
* Pantetheine => Pantetheine 4'-phosphate. ATP + Pantetheine <=> ADP + Pantetheine 4'-phosphate (R02971, EC 2.7.1.33). Catalysed by type I pantothenate kinase: coaA; type III pantothenate kinase: NYE86_32715.
* N-((R)-Pantothenoyl)-L-cysteine => (R)-4'-Phosphopantothenoyl-L-cysteine. ATP + N-((R)-Pantothenoyl)-L-cysteine <=> ADP + (R)-4'-Phosphopantothenoyl-L-cysteine (R04391, EC 2.7.1.33). Catalysed by type I pantothenate kinase: coaA; type III pantothenate kinase: NYE86_32715.

The pathway described above: Pantothenate and CoA biosynthesis - Actinacidiphila bryophytorum
KEGG pathway abry00770
Class: Metabolism > Metabolism of cofactors and vitamins

Modules complete in this genome
* Valine/isoleucine biosynthesis, pyruvate => valine / 2-oxobutanoate => isoleucine (M00019)
* Coenzyme A biosynthesis, pantothenate => CoA (M00120)
